AGORA2 Pirellula staleyi DSM 6068: Lipopolysaccharide biosynthesis
Organism: Pirellula staleyi DSM 6068
30 reactions and 12 genes.
Reactions are grouped by the subsystem they have in other AGORA2 strains.

1. 3-deoxy-D-manno-octulosonic-acid 8-phosphate synthease, reversible (KDOPSr), EC 2.5.1.55
   D-Arabinose 5-phosphate + Water + Phosphoenolpyruvate <=> 3-Deoxy-D-manno-octulosonate 8-phosphate + hydrogenphosphate  (cytoplasm)
   Genes: PSTA_RS19660

2. 3-deoxy-manno-octulosonate-8-phosphatase (KDOPP), EC 3.1.3.45
   Water + 3-Deoxy-D-manno-octulosonate 8-phosphate => 3-Deoxy-D-manno-2-octulosonate + hydrogenphosphate  (cytoplasm)
   Genes: PSTA_RS04160

3. 3-deoxy-manno-octulosonate cytidylyltransferase (KDOCT2), EC 2.7.7.38
   CTP + 3-Deoxy-D-manno-2-octulosonate => CMP-3-deoxy-D-manno-octulosonate + Diphosphate  (cytoplasm)
   Genes: PSTA_RS00840

4. 3-deoxy-D-manno-octulosonic acid transferase (CDOSKT), EC 2.4.99.13
   CMP-3-deoxy-D-manno-octulosonate + KDO-lipid IV(A) <=> CMP + proton + KDO(2)-lipid IV(A)  (cytoplasm)
   Genes: PSTA_RS20510

5. Endotoxin Synthesis (lauroyl transferase) (EDTXS1), EC 2.3.1.-
   Dodecanoyl-ACP (n-C12:0ACP) + KDO(2)-lipid IV(A) => acyl carrier protein + KDO(2)-lipid IV(A) with laurate  (cytoplasm)
   Genes: PSTA_RS16020

6. Endotoxin Synthesis (myristoyl transferase) (EDTXS2), EC 2.3.1.-
   KDO(2)-lipid IV(A) with laurate + Myristoyl-ACP (n-C14:0ACP) => acyl carrier protein + KDO(2)-lipid (A)  (cytoplasm)

7. heptosyltransferase I (LPS core synthesis) (HEPT1), EC 2.4.1.-
   ADP-L-glycero-D-manno-heptose + KDO(2)-lipid (A) => ADP + proton + heptosyl-kdo2-lipidA  (cytoplasm)
   Genes: PSTA_RS00865

8. heptosyltransferase II (LPS core synthesis) (HEPT2), EC 2.4.1.-
   ADP-L-glycero-D-manno-heptose + heptosyl-kdo2-lipidA => ADP + proton + heptosyl-heptosyl-kdo2-lipidA  (cytoplasm)
   Genes: PSTA_RS23425

9. LPS heptose kinase I (LPS core synthesis) (HEPK1), EC 2.7.1.166
   ATP + heptosyl-heptosyl-kdo2-lipidA => ADP + proton + phospho-heptosyl-heptosyl-kdo2-lipidA  (cytoplasm)

10. heptosyltransferase III (LPS core synthesis) (HEPT3), EC 2.4.1.-
   ADP-L-glycero-D-manno-heptose + phospho-heptosyl-heptosyl-kdo2-lipidA => ADP + proton + heptosyl-phospho-heptosyl-heptosyl-kdo2-lipidA  (cytoplasm)

11. LPS heptose kinase II (LPS core synthesis) (HEPK2), EC 2.7.1.167
   ATP + heptosyl-phospho-heptosyl-heptosyl-kdo2-lipidA => ADP + proton + phospho-heptosyl-phospho-heptosyl-heptosyl-kdo2-lipidA  (cytoplasm)

12. 3-deoxy-D-manno-octulosonic acid transferase III (LPS core biosynthesis) (MOAT3C), EC 2.4.99.12
   CMP-3-deoxy-D-manno-octulosonate + phospho-heptosyl-phospho-heptosyl-heptosyl-kdo2-lipidA => CMP + proton + kdo-phospho-heptosyl-phospho-heptosyl-heptosyl-kdo2-lipidA  (cytoplasm)

13. rhamnosyltransferase I (LPS core biosynthesis) (RHAT1), EC 2.4.1.-
   dTDP-L-rhamnose + kdo-phospho-heptosyl-phospho-heptosyl-heptosyl-kdo2-lipidA => dTDP + proton + inner core oligosaccharide lipid A (E coli)  (cytoplasm)

14. glucosyltransferase I (LPS core synthesis) (GLCTR1), EC 2.4.1.-
   inner core oligosaccharide lipid A (E coli) + UDPglucose => glucosyl-inner core oligosaccharide lipid A + proton + UDP  (cytoplasm)

15. galactosyltransferase I (LPS core synthesis) (GALT1), EC 2.4.1.-
   glucosyl-inner core oligosaccharide lipid A + UDPglucose => galactosyl-glucosyl-inner core oligosaccharide lipid A + proton + UDP  (cytoplasm)

16. glucosyltransferase II (LPS core synthesis) (GLCTR2), EC 2.4.1.-
   galactosyl-glucosyl-inner core oligosaccharide lipid A + UDPglucose => glucosyl-galactosyl-glucosyl-inner core oligosaccharide lipid A + proton + UDP  (cytoplasm)

17. glucosyltransferase III (LPS core synthesis) (GLCTR3), EC 2.4.1.-
   glucosyl-galactosyl-glucosyl-inner core oligosaccharide lipid A + UDPglucose => glucosyl-glucosyl-galactosyl-glucosyl-inner core oligosaccharide lipid A + proton + UDP  (cytoplasm)

18. heptosyltransferase IV (LPS core synthesis) (HEPT4), EC 2.4.1.56
   ADP-L-glycero-D-manno-heptose + glucosyl-glucosyl-galactosyl-glucosyl-inner core oligosaccharide lipid A => ADP + core oligosaccharide lipid A + proton  (cytoplasm)

19. 3-deoxy-D-manno-octulosonic acid transferase (MOAT), EC 2.4.99.12
   CMP-3-deoxy-D-manno-octulosonate + 2,3,23-Tetrakis(beta-hydroxymyristoyl)-D-glucosaminyl-1,6-beta-D-glucosamine 1,4-bisphosphate => CMP + proton + KDO-lipid IV(A)  (cytoplasm)
   Genes: PSTA_RS20510

20. sedoheptulose 7-phosphate isomerase (reversible) (S7PIr), EC 5.3.1.-
   Sedoheptulose 7-phosphate <=> D-Glycero-D-manno-heptose 7-phosphate  (cytoplasm)

21. D-glycero-D-manno-heptose 7-phosphate kinase (GMHEPK), EC 2.7.1.167, 2.7.7.70
   ATP + D-Glycero-D-manno-heptose 7-phosphate => ADP + D-Glycero-D-manno-heptose 1,7-bisphosphate + proton  (cytoplasm)

22. D-glycero-D-manno-heptose 1,7-bisphosphate phosphatase (GMHEPPA), EC 3.1.3.82, 3.1.3.83
   D-Glycero-D-manno-heptose 1,7-bisphosphate + Water => D-Glycero-D-manno-heptose 1-phosphate + hydrogenphosphate  (cytoplasm)

23. D-glycero-D-manno-hepose 1-phosphate adenyltransferase (GMHEPAT), EC 2.7.1.167, 2.7.7.70
   ATP + D-Glycero-D-manno-heptose 1-phosphate + proton => ADP-D-glycero-D-manno-heptose + Diphosphate  (cytoplasm)

24. ADP-D-glycero-D-manno-heptose epimerase (AGMHE), EC 5.1.3.20
   ADP-D-glycero-D-manno-heptose => ADP-L-glycero-D-manno-heptose  (cytoplasm)

25. dTDP-4-dehydrorhamnose reductase, reversible (TDPDRRr), EC 1.1.1.133
   dTDP-4-dehydro-6-deoxy-L-mannose(2-) + proton + Nicotinamide adenine dinucleotide phosphate - reduced <=> dTDP-L-rhamnose + Nicotinamide adenine dinucleotide phosphate  (cytoplasm)
   Genes: PSTA_RS09560

26. UDP-3-O-acetylglucosamine deacetylase (UHGADA), EC 3.5.1.108
   Water + UDP-3-O-(3-hydroxytetradecanoyl)-N-acetylglucosamine => Acetate + UDP-3-O-(3-hydroxytetradecanoyl)-D-glucosamine  (cytoplasm)
   Genes: PSTA_RS15715

27. UDP-3-O-(3-hydroxymyristoyl)glucosamine acyltransferase (U23GAAT), EC 2.3.1.191
   (R)-3-Hydroxytetradecanoyl-[acyl-carrier protein] + UDP-3-O-(3-hydroxytetradecanoyl)-D-glucosamine => acyl carrier protein + proton + UDP-2,3-bis(3-hydroxytetradecanoyl)glucosamine  (cytoplasm)
   Genes: PSTA_RS21210

28. Lipid A disaccaride synthase (LPADSS), EC 2.4.1.182
   2,3-Bis(3-hydroxytetradecanoyl)-beta-D-glucosaminyl 1-phosphate + UDP-2,3-bis(3-hydroxytetradecanoyl)glucosamine => proton + Lipid A Disaccharide + UDP  (cytoplasm)
   Genes: PSTA_RS03400

29. Tetraacyldisaccharide 4kinase (TDSK), EC 2.7.1.130
   ATP + Lipid A Disaccharide => ADP + proton + 2,3,23-Tetrakis(beta-hydroxymyristoyl)-D-glucosaminyl-1,6-beta-D-glucosamine 1,4-bisphosphate  (cytoplasm)
   Genes: PSTA_RS04880

30. UDP-sugar hydrolase (USHD), EC 3.6.1.45
   Water + UDP-2,3-bis(3-hydroxytetradecanoyl)glucosamine => 2 proton + 2,3-Bis(3-hydroxytetradecanoyl)-beta-D-glucosaminyl 1-phosphate + UMP  (cytoplasm)

Genes: PSTA_RS20510, PSTA_RS16020, PSTA_RS00865, PSTA_RS23425, PSTA_RS00840, PSTA_RS04160, PSTA_RS19660, PSTA_RS03400, PSTA_RS09560, PSTA_RS04880, PSTA_RS21210, PSTA_RS15715